Urea cycle in Rhodopseudomonas faecalis

Class: Nitrogen metabolism. Proteins placed by automatic annotation (unreviewed entries).

Sub-pathway: L-ornithine and urea from L-arginine
Step 1 of 1: arginase (EC 3.5.3.1). Genes: BJ122_106142 (A0A318TI99)
  L-arginine + H2O = urea + L-ornithine [RHEA:20569]
